Carbohydrates and related molecules in Catellicoccus marimammalium M35 04 3
Subsystem of EMBL GEMs Catellicoccus marimammalium M35 04 3, a genome-scale metabolic model of Catellicoccus marimammalium M35 04 3. It holds 3 reactions and 2 genes.
The model file names no subsystems; reactions are grouped by the subsystem or pathway that their identifiers have in BiGG, VMH, KEGG or MetaCyc, so a group may be only a fragment of its pathway.

reaction | equation | compartment | EC | gene rule | PMID
GNKr: Gluconokinase | ATP + D Gluconate => 6-Phospho-D-gluconate + ADP + H+ | cytosol | 2.7.1.12 | - | -
MLTG6: Maltodextrin glucosidase  dextrin | 2 H2O + Dextrin => 2 D-Glucose | cytosol | - | WP_009492018.1 | -
PGMT_B: B phosphoglucomutase | Beta D glucose 6 phosphate <=> Beta D Glucose 1 phosphate | cytosol | 5.4.2.6 | WP_009489323.1 | -

Genes: WP_009492018.1, WP_009489323.1